Organism: Halovivax ruber XH-70, genome GCF_000328525.1 (Euryarchaeota); 7 of 12 orthologous groups of one pathway present.

- MoaA, GTP 3',8-cyclase MoaA (COG2896; EC 4.1.99.22): HALRU_RS08510 (WP_015300987.1, 348 aa)
- MoaC, Molybdenum cofactor biosynthesis enzyme MoaC (COG0315; EC 4.6.1.17): HALRU_RS10460 (WP_015301357.1, 177 aa)
- MoaE, Molybdopterin synthase catalytic subunit MoaE (COG0314; EC 2.8.1.12): HALRU_RS00555 (WP_015299473.1, 273 aa)
- MoaD, Molybdopterin synthase sulfur carrier subunit MoaD (COG1977; EC 2.8.1.12): HALRU_RS03480 (WP_015300027.1, 92 aa)
- ThiF, Molybdopterin biosynthesis adenylyltransferase (COG0476; EC 2.7.7.80): HALRU_RS01315 (WP_015299618.1, 274 aa)
- MoeA, Molybdopterin Mo-transferase (COG0303; EC 2.10.1.1): HALRU_RS10680 (WP_015301400.1, 651 aa)
- MoaB, Molybdopterin adenylyltransferase MoaB/MogA (COG0521; EC 2.7.7.75): HALRU_RS03220 (WP_015299974.1, 256 aa), HALRU_RS13565 (WP_015301956.1, 196 aa)
Not found in this genome: ModA (COG0725), ModB (COG4149), ModC (COG4148), MobA (COG0746), MobB (COG1763)

Pathway or system: Molybdopterin biosynthesis.
